Nicotinate and nicotinamide metabolism - Listeria grayi
KEGG pathway lgz00760
Organism: Listeria grayi (Prokaryotes > Bacteria > Bacilli > Listeria)
Genes are placed on KEGG's reference pathway by orthology. The organism may not use every step.
Class: Metabolism > Metabolism of cofactors and vitamins

[Reactions]
- Nicotinate D-ribonucleotide <=> Deamino-NAD+. ATP + Nicotinate D-ribonucleotide <=> Diphosphate + Deamino-NAD+ (R03005, EC 2.7.7.18). Catalysed by nicotinate-nucleotide adenylyltransferase: nadD (NCTC10812_01440).
- Deamino-NAD+ => NAD+. ATP + Deamino-NAD+ + Ammonia <=> AMP + Diphosphate + NAD+ (R00189, EC 6.3.1.5). Catalysed by NAD+ synthase: nadE (NCTC10812_01804).
- Succinate semialdehyde => Succinate. Succinate semialdehyde + NAD+ + H2O <=> Succinate + NADH + H+ (R00713, EC 1.2.1.16). Catalysed by succinate-semialdehyde dehydrogenase / glutarate-semialdehyde dehydrogenase: gabD (NCTC10812_01959).
- Succinate semialdehyde => Succinate. Succinate semialdehyde + NADP+ + H2O <=> Succinate + NADPH + H+ (R00714, EC 1.2.1.16, 1.2.1.79). Catalysed by succinate-semialdehyde dehydrogenase / glutarate-semialdehyde dehydrogenase: gabD.
- Nicotinate D-ribonucleotide <=> Nicotinate. Nicotinate D-ribonucleotide + Diphosphate + ADP + Orthophosphate <=> Nicotinate + 5-Phospho-alpha-D-ribose 1-diphosphate + ATP + H2O + H+ (R01724, EC 6.3.4.21). Catalysed by nicotinate phosphoribosyltransferase: NCTC10812_01805.
- Nicotinate D-ribonucleoside <=> Nicotinate. Nicotinate D-ribonucleoside + Orthophosphate <=> Nicotinate + alpha-D-Ribose 1-phosphate + H+ (R02295, EC 2.4.2.1). Catalysed by purine-nucleoside phosphorylase: punA (NCTC10812_00865); purine-nucleoside phosphorylase: deoD (NCTC10812_00963).
- Nicotinamide => Nicotinate. Nicotinamide + H2O <=> Nicotinate + Ammonia (R01268, EC 3.5.1.19). Catalysed by nicotinamidase/pyrazinamidase: NCTC10812_02575.
- Nicotinamide D-ribonucleotide <=> NAD+. ATP + Nicotinamide D-ribonucleotide <=> Diphosphate + NAD+ (R00137, EC 2.7.7.18). Catalysed by nicotinate-nucleotide adenylyltransferase: nadD.
- NAD+ => NADP+. ATP + NAD+ <=> ADP + NADP+ (R00104, EC 2.7.1.23). Catalysed by NAD+ kinase: ppnK1_1 (NCTC10812_01580), ppnK1_2 (NCTC10812_01909).
- NAD+ => Nicotinamide. NAD+ + Histone N6-acetyl-L-lysine + H2O <=> Nicotinamide + Histone-L-lysine + O-Acetyl-ADP-ribose + H+ (R10633, EC 2.3.1.286). Catalysed by NAD-dependent protein deacetylase/lipoamidase: cobB (NCTC10812_02739).
- NAD+ => Nicotinamide. NAD+ + Protein N6-acetyl-L-lysine + H2O <=> Nicotinamide + Protein lysine + O-Acetyl-ADP-ribose + H+ (R10634, EC 2.3.1.286). Catalysed by NAD-dependent protein deacetylase/lipoamidase: cobB.
- Nicotinamide-beta-riboside <=> Nicotinamide. Nicotinamide-beta-riboside + Orthophosphate <=> Nicotinamide + alpha-D-Ribose 1-phosphate (R02294, EC 2.4.2.1). Catalysed by purine-nucleoside phosphorylase: punA; purine-nucleoside phosphorylase: deoD.
